S-adenosyl-L-methionine biosynthesis in Latilactobacillus fuchuensis

Class: Amino-acid biosynthesis. Proteins placed by automatic annotation (unreviewed entries).

Sub-pathway: S-adenosyl-L-methionine from L-methionine
Step 1 of 1: methionine adenosyltransferase (EC 2.5.1.6). Genes: metK (LFUMFP_160002, A0A2N9DU23)
  L-methionine + ATP + H2O = S-adenosyl-L-methionine + phosphate + diphosphate [RHEA:21080]
